Organism: Cucumis sativus
Source: MapMan bin assignment (MapMan store resource 536)

Genes assigned to this bin (1):
- csav3_3g000040

MapMan bin: Chromatin organisation > post-translational histone modification > histone acetylation > histone acetyltransferase (HAC/HPCAT)
Identifier: 12.3.2.2
Parent bin: Chromatin organisation > post-translational histone modification > histone acetylation
